One subsystem of AGORA2 Agrobacterium tumefaciens F2, a genome-scale metabolic model of Agrobacterium tumefaciens F2, version 2.01: 5 reactions and 4 genes.

1. Propanoate:CoA ligase (AMP-forming) irreversible
   ATP + H+ + Propionate -> Propinol adenylate + Diphosphate  (cytosol)
   Genes: g.23531.CDS.226

2. Propinol Adenylate:Coa Ligase (AMP-Forming) Ec:6.2.1.17 Ec:6.2.1.1
   Propinol adenylate + CoA <-> AMP + H+ + Propanoyl-CoA  (cytosol)
   Genes: g.23531.CDS.226
   MetaNetX MNXR5630

3. ATP:(R)-Glycerate 3-Phosphotransferase Ec:2.7.1.31
   ATP + D-glycerate -> 3-Phospho-D-glycerate + ADP + H+  (cytosol)
   Genes: g.23531.CDS.4236 or g.23531.CDS.748
   MetaNetX MNXR2756

4. Isocitrate:NADP+ Oxidoreductase (Decarboxylating) Ec:1.1.1.42
   Isocitrate + NADP+ <-> oxalatosuccinate(3-) + H+ + NADPH  (cytosol)
   Genes: g.23531.CDS.2466
   KEGG R01899; MetaNetX MNXR105340

5. Oxalosuccinate:NADP+ Oxidoreductase (Decarboxylating) Ec:1.1.1.42
   oxalatosuccinate(3-) + H+ -> 2-Oxoglutarate + CO2  (cytosol)
   Genes: g.23531.CDS.2466
   KEGG R00268; MetaNetX MNXR105305

Subsystem: Unassigned